Organism: Pseudomonas trivialis. Proteins placed by automatic annotation (unreviewed entries).

Sub-pathway: acetyl-CoA from acetate
Step 2 of 2: phosphate acetyltransferase (EC 2.3.1.8). Genes: AA957_10205 (A0A0H5A8Z1)
  acetyl-CoA + phosphate = acetyl phosphate + CoA [RHEA:19521]

Pathway: acetyl-CoA biosynthesis (metabolic intermediate biosynthesis) in Pseudomonas trivialis.
